# Cobalamin transport and metabolism - Bactrocera oleae (olive fruit fly)
KEGG pathway bod04980
Organism: Bactrocera oleae (olive fruit fly) (Eukaryotes > Animals > Insects > Diptera)
Projected from a reference pathway through KEGG orthologs, so not all of it need apply to this organism.
Class: Organismal Systems > Digestive system

[Interactions and regulation (reference wiring, genes placed by orthology)]
Cob(II)alamin binds 106626985 [MMADHC].
Cob(II)alamin activates 106626985 [MMADHC] by binding.
106626985 [MMADHC] changes state to Cob(II)alamin.
[Methionine synthase]-cob(II)alamin activates 106621643 [MTRR] by binding.

[Genes]
106626985: cobalamin trafficking protein CblD [K26006]
106621643: methionine synthase reductase isoform X1 [K00597; EC 1.16.1.8]
106620671: host cell factor [K14966]
Hcf (106623571): host cell factor isoform X1 [K14966]
Prx2 (106623462): peroxiredoxin 2 [K13279; EC 1.11.1.24]
